Pathway: Limonene and pinene degradation - Rhizobium jaguaris
KEGG pathway rjg00903
Organism: Rhizobium jaguaris (Prokaryotes > Bacteria > Alphaproteobacteria > Rhizobium)
The steps and any description are KEGG's general ones. This genome's genes are matched to them by orthology.
Class: Metabolism > Metabolism of terpenoids and polyketides

Reactions:
(3S,6R)-6-Isopropenyl-3-methyl-2-oxo-oxepanone => (5R)-6-Hydroxy-5-isopropenyl-2-methylhexanoate. (3S,6R)-6-Isopropenyl-3-methyl-2-oxo-oxepanone + H2O <=> (5R)-6-Hydroxy-5-isopropenyl-2-methylhexanoate (R06391, EC 3.1.1.83). Catalysed by epsilon-lactone hydrolase: CCGE525_02335.
(4R,7R)-4-Isopropenyl-7-methyl-2-oxo-oxepanone => (3R)-6-Hydroxy-3-isopropenyl-heptanoate. (4R,7R)-4-Isopropenyl-7-methyl-2-oxo-oxepanone + H2O <=> (3R)-6-Hydroxy-3-isopropenyl-heptanoate (R06390, EC 3.1.1.83). Catalysed by epsilon-lactone hydrolase: CCGE525_02335.
Perillyl aldehyde => Perillic acid. Perillyl aldehyde + H2O + NAD+ <=> Perillic acid + NADH + H+ (R06366, EC 1.2.1.3). Catalysed by aldehyde dehydrogenase (NAD+): CCGE525_28095, CCGE525_30340.
(3S,6S)-6-Isopropenyl-3-methyl-2-oxo-oxepanone => (5S)-6-Hydroxy-5-isopropenyl-2-methylhexanoate. (3S,6S)-6-Isopropenyl-3-methyl-2-oxo-oxepanone + H2O <=> (5S)-6-Hydroxy-5-isopropenyl-2-methylhexanoate (R06393, EC 3.1.1.83). Catalysed by epsilon-lactone hydrolase: CCGE525_02335.
(4S,7R)-4-Isopropenyl-7-methyl-2-oxo-oxepanone => (3S)-6-Hydroxy-3-isopropenyl-heptanoate. (4S,7R)-4-Isopropenyl-7-methyl-2-oxo-oxepanone + H2O <=> (3S)-6-Hydroxy-3-isopropenyl-heptanoate (R06392, EC 3.1.1.83). Catalysed by epsilon-lactone hydrolase: CCGE525_02335.
